Transport, Outer Membrane Porin in Lysobacter defluvii IMMIB APB 9 DSM 18482
Subsystem of EMBL GEMs Lysobacter defluvii IMMIB APB 9 DSM 18482, a genome-scale metabolic model of Lysobacter defluvii IMMIB APB 9 DSM 18482. It holds 55 reactions and 4 genes.
The model file names no subsystems; reactions are grouped by the subsystem or pathway that their identifiers have in BiGG, VMH, KEGG or MetaCyc, so a group may be only a fragment of its pathway.

1. (R)-Propane-1,2-diol transport via diffusion (extracellular to periplasm)
   (R)-Propane-1,2-diol [extracellular space] <=> (R)-Propane-1,2-diol [periplasm]

2. LalaDgluMdapDala (pentapeptide) transport via diffusion (extracellular to periplasm)
   L-alanine-D-glutamate-meso-2,6-diaminoheptanedioate-D-alanine [extracellular space] <=> L-alanine-D-glutamate-meso-2,6-diaminoheptanedioate-D-alanine [periplasm]

3. Acetate transport via diffusion (extracellular to periplasm)
   Acetate [extracellular space] <=> Acetate [periplasm]
   Genes: WP_027068808.1 or WP_036137497.1

4. Adenine transport via diffusion (extracellular to periplasm)
   Adenine [extracellular space] <=> Adenine [periplasm]

5. L-alanine transport via diffusion (extracellular to periplasm)
   L-Alanine [extracellular space] <=> L-Alanine [periplasm]

6. GlcNAc-anhMurNAc transport via diffusion (extracellular to periplasm)
   N-Acetyl-D-glucosamine(anhydrous)N-Acetylmuramic acid [extracellular space] <=> N-Acetyl-D-glucosamine(anhydrous)N-Acetylmuramic acid [periplasm]

7. L-asparagine transport via diffusion (extracellular to periplasm)
   L-Asparagine [extracellular space] <=> L-Asparagine [periplasm]

8. Arsenite transport via diffusion (extracellular to periplasm)
   Arsenite [extracellular space] <=> Arsenite [periplasm]

9. Butyrate transport via diffusion (extracellular to periplasm)
   Butyrate (n-C4:0) [extracellular space] <=> Butyrate (n-C4:0) [periplasm]
   Genes: WP_027068808.1 or WP_036137497.1

10. Calcium (Ca+2) transport via diffusion (extracellular to periplasm), EC 3.6.3.8
   Calcium [extracellular space] <=> Calcium [periplasm]
   Genes: WP_027068808.1 or WP_036137497.1

11. Cadmium (Cd+2) transport via diffusion (extracellular to periplasm)
   Cadmium [extracellular space] <=> Cadmium [periplasm]
   Genes: WP_027068808.1 or WP_036137497.1

12. Chloride (Cl-1) transport via diffusion (extracellular to periplasm)
   Chloride [extracellular space] <=> Chloride [periplasm]
   Genes: WP_027068808.1 or WP_036137497.1

13. CO2 transport via diffusion (extracellular to periplasm)
   CO2 [extracellular space] <=> CO2 [periplasm]
   Genes: WP_027068808.1 or WP_036137497.1

14. Cobalt (Co+2) transport via diffusion (extracellular to periplasm)
   Co2+ [extracellular space] <=> Co2+ [periplasm]
   Genes: WP_027068808.1 or WP_036137497.1

15. Copper (Cu+2) transport via diffusion (extracellular to periplasm)
   Cu2+ [extracellular space] <=> Cu2+ [periplasm]
   Genes: WP_027068808.1 or WP_036137497.1

16. L-cysteine transport via diffusion (extracellular to periplasm)
   L-Cysteine [extracellular space] <=> L-Cysteine [periplasm]

17. Decanoate transport via diffusion (extracellular to periplasm)
   Decanoate (n-C10:0) [extracellular space] <=> Decanoate (n-C10:0) [periplasm]

18. Ethanolamine transport via diffusion (extracellular)
   Ethanolamine [extracellular space] <=> Ethanolamine [periplasm]

19. Ethanol transport via diffusion (extracellular to periplasm)
   Ethanol [extracellular space] <=> Ethanol [periplasm]
   Genes: WP_027068808.1 or WP_036137497.1

20. Iron (II) transport via diffusion (extracellular to periplasm)
   Fe2+ [extracellular space] <=> Fe2+ [periplasm]
   Genes: WP_027068808.1 or WP_036137497.1

21. Iron (III) transport via diffusion (extracellular to periplasm)
   Fe3+ [extracellular space] <=> Fe3+ [periplasm]
   Genes: WP_027068808.1 or WP_036137497.1

22. Formate transport via diffusion (extracellular to periplasm)
   Formate [extracellular space] <=> Formate [periplasm]
   Genes: WP_027068808.1 or WP_036137497.1

23. Glycerophosphserine transport via diffusion (extracellular to periplasm)
   Glycerophosphoserine [extracellular space] <=> Glycerophosphoserine [periplasm]

24. D-gluconate transport via diffusion (extracellular to periplasm)
   D-Gluconate [extracellular space] <=> D-Gluconate [periplasm]

25. Glucose transport via diffusion (extracellular to periplasm)
   D-Glucose [extracellular space] <=> D-Glucose [periplasm]

26. D-glucuronat transport via diffusion (extracellular to periplasm)
   D-Glucuronate [extracellular space] <=> D-Glucuronate [periplasm]
   Genes: WP_027068808.1 or WP_036137497.1

27. Glycerol transport via diffusion (extracellular to periplasm)
   Glycerol [extracellular space] <=> Glycerol [periplasm]
   Genes: WP_027068808.1 or WP_036137497.1

28. Glycine transport via diffusion (extracellular to periplasm)
   Glycine [extracellular space] <=> Glycine [periplasm]

29. H2O transport via diffusion (extracellular to periplasm)
   H2O [extracellular space] <=> H2O [periplasm]
   Genes: WP_027068808.1 or WP_027070155.1 or WP_027070156.1 or WP_036137497.1 (can also be spontaneous)

30. H2s transport via diffusion (extracellular to periplasm)
   Hydrogen sulfide [extracellular space] <=> Hydrogen sulfide [periplasm]

31. Hydrogen transport via diffusion (extracellular to periplasm)
   H2 [extracellular space] <=> H2 [periplasm]
   Genes: WP_027068808.1 or WP_036137497.1

32. Proton transport via diffusion (extracellular to periplasm)
   H+ [extracellular space] <=> H+ [periplasm]
   Genes: WP_027068808.1 or WP_036137497.1

33. Hypoxanthine transport via diffusion (extracellular to periplasm)
   Hypoxanthine [extracellular space] <=> Hypoxanthine [periplasm]
   Genes: WP_027068808.1 or WP_036137497.1

34. Potassium transport via diffusion (extracellular to periplasm)
   Potassium [extracellular space] <=> Potassium [periplasm]
   Genes: WP_027068808.1 or WP_036137497.1

35. L-leucine transport via diffusion (extracellular to periplasm)
   L-Leucine [extracellular space] <=> L-Leucine [periplasm]
   Genes: WP_027068808.1 or WP_036137497.1

36. Methanol transport via diffusion (extracellular to periplasm)
   Methanol [extracellular space] <=> Methanol [periplasm]
   Genes: WP_027068808.1 or WP_036137497.1

37. Magnesium (Mg+2) transport via diffusion (extracellular to periplasm)
   Magnesium [extracellular space] <=> Magnesium [periplasm]
   Genes: WP_027068808.1 or WP_036137497.1

38. Manganese (Mn+2) transport via diffusion (extracellular to periplasm)
   Mn2+ [extracellular space] <=> Mn2+ [periplasm]
   Genes: WP_027068808.1 or WP_036137497.1

39. Nitrious oxide transport via diffusion (extracellular to periplasm)
   Nitrous oxide [extracellular space] <=> Nitrous oxide [periplasm]

40. Sodium transport via diffusion (extracellular to periplasm)
   Sodium [extracellular space] <=> Sodium [periplasm]
   Genes: WP_027068808.1 or WP_036137497.1

41. Ammonia transport via diffusion (extracellular to periplasm)
   Ammonium [extracellular space] <=> Ammonium [periplasm]
   Genes: WP_027068808.1 or WP_036137497.1 (can also be spontaneous)

42. Nickel transport via diffusion (extracellular to periplasm)
   Nickel [extracellular space] <=> Nickel [periplasm]
   Genes: WP_027068808.1 or WP_036137497.1

43. Nitrite transport via diffusion (extracellular to periplasm)
   Nitrite [extracellular space] <=> Nitrite [periplasm]
   Genes: WP_027068808.1 or WP_036137497.1

44. Nitrate transport via diffusion (extracellular to periplasm)
   Nitrate [extracellular space] <=> Nitrate [periplasm]
   Genes: WP_027068808.1 or WP_036137497.1

45. Octanoate transport via diffusion (extracellular to periplasm)
   Octanoate (n-C8:0) [extracellular space] <=> Octanoate (n-C8:0) [periplasm]

46. Phosphate transport via diffusion (extracellular to periplasm)
   Phosphate [extracellular space] <=> Phosphate [periplasm]
   Genes: WP_027068808.1 or WP_036137497.1

47. Propionate transport via diffusion
   Propionate (n-C3:0) [extracellular space] <=> Propionate (n-C3:0) [periplasm]
   Genes: WP_027068808.1 or WP_036137497.1

48. L-proline transport via diffusion (extracellular to periplasm)
   L-Proline [extracellular space] <=> L-Proline [periplasm]

49. Pyruvate transport via diffusion (extracellular to periplasm)
   Pyruvate [extracellular space] <=> Pyruvate [periplasm]
   Genes: WP_027068808.1 or WP_036137497.1

50. Sulfite transport via diffusion (extracellular to periplasm)
   Sulfite [extracellular space] <=> Sulfite [periplasm]
   Genes: WP_027068808.1 or WP_036137497.1

51. Sulfate transport via diffusion (extracellular to periplasm)
   Sulfate [extracellular space] <=> Sulfate [periplasm]
   Genes: WP_027068808.1 or WP_036137497.1

52. D-tartrate transport via diffusion (extracellular to periplasm)
   D-tartrate [extracellular space] <=> D-tartrate [periplasm]

53. Thiosulfate transport via diffusion (extracellular to periplasm)
   Thiosulfate [extracellular space] <=> Thiosulfate [periplasm]
   Genes: WP_027068808.1 or WP_036137497.1

54. L-valine transport via diffusion (extracellular to periplasm)
   L-Valine [extracellular space] <=> L-Valine [periplasm]
   Genes: WP_027068808.1 or WP_036137497.1

55. Zinc (Zn+2) transport via diffusion (extracellular to periplasm)
   Zinc [extracellular space] <=> Zinc [periplasm]
   Genes: WP_027068808.1 or WP_036137497.1

Genes: WP_027068808.1, WP_036137497.1, WP_027070155.1, WP_027070156.1